Organism: Populus trichocarpa
Source: PlantGSEA

Genes (1):
Potri.002G020900

Gene list: KEGG_SIGNAL_RECOGNITION_PARTICLE_RECEPTOR_SUBUNIT_BETA
signal recognition particle receptor subunit beta
